Organism: Catenibacillus scindens. Proteins placed by automatic annotation (unreviewed entries).

Sub-pathway: L-ornithine and urea from L-arginine
Step 1 of 1: arginase (EC 3.5.3.1). Genes: HNP82_001113 (A0A7W8M4D5)
  L-arginine + H2O = urea + L-ornithine [RHEA:20569]

Pathway: urea cycle (nitrogen metabolism) in Catenibacillus scindens.
